Glycerol degradation via glycerol kinase pathway in Pseudomonas mosselii

Class: Polyol metabolism. Proteins placed by automatic annotation (unreviewed entries).

Sub-pathway: sn-glycerol 3-phosphate from glycerol
Step 1 of 1: glycerol kinase (EC 2.7.1.30). Genes: glpK (FEM01_19535, A0A5R8YS91)
  glycerol + ATP = sn-glycerol 3-phosphate + ADP + H(+) [RHEA:21644]
